Organism: Synchytrium microbalum. Proteins placed by automatic annotation (unreviewed entries).

Sub-pathway: D-glyceraldehyde 3-phosphate and glycerone phosphate from D-glucose
Step 1 of 4: hexokinase (EC 2.7.1.1). Genes: SmJEL517_g03538 (A0A507C2J1)
  a D-hexose + ATP = a D-hexose 6-phosphate + ADP + H(+) [RHEA:22740]
  D-fructose + ATP = D-fructose 6-phosphate + ADP + H(+) [RHEA:16125]
Step 2 of 4: glucose-6-phosphate isomerase (EC 5.3.1.9). Genes: PGI1 (SmJEL517_g04879, A0A507C2Z8)
  alpha-D-glucose 6-phosphate = beta-D-fructose 6-phosphate [RHEA:11816]
Step 3 of 4: 6-phosphofructokinase (EC 2.7.1.11). Genes: SmJEL517_g04829 (A0A507C223)
  beta-D-fructose 6-phosphate + ATP = beta-D-fructose 1,6-bisphosphate + ADP + H(+) [RHEA:16109]
Step 4 of 4: fructose-bisphosphate aldolase (EC 4.1.2.13). Genes: FBA1 (SmJEL517_g05734, A0A507BU50)
  beta-D-fructose 1,6-bisphosphate = D-glyceraldehyde 3-phosphate + dihydroxyacetone phosphate [RHEA:14729]

Sub-pathway: D-glyceraldehyde 3-phosphate from glycerone phosphate
Step 1 of 1: triose-phosphate isomerase (EC 5.3.1.1). Genes: TPI1 (SmJEL517_g03049, A0A507C8D4)
  D-glyceraldehyde 3-phosphate = dihydroxyacetone phosphate [RHEA:18585]

Sub-pathway: pyruvate from D-glyceraldehyde 3-phosphate
Step 1 of 5: glyceraldehyde-3-phosphate dehydrogenase (phosphorylating) (EC 1.2.1.12); glyceraldehyde-3-phosphate dehydrogenase (NAD(P)(+)) (phosphorylating) (EC 1.2.1.59). Genes: SmJEL517_g05041 (A0A507BRA2)
  D-glyceraldehyde 3-phosphate + phosphate + NAD(+) = (2R)-3-phospho-glyceroyl phosphate + NADH + H(+) [RHEA:10300]
Step 3 of 5: phosphoglycerate mutase (2,3-diphosphoglycerate-dependent) (EC 5.4.2.11); phosphoglycerate mutase (2,3-diphosphoglycerate-independent) (EC 5.4.2.12). Genes: SmJEL517_g01160 (A0A507CFG7)
  (2R)-2-phosphoglycerate = (2R)-3-phosphoglycerate [RHEA:15901]
Step 4 of 5: phosphopyruvate hydratase (EC 4.2.1.11). Genes: SmJEL517_g02483 (A0A507CBZ9)
  (2R)-2-phosphoglycerate = phosphoenolpyruvate + H2O [RHEA:10164]
Step 5 of 5: pyruvate kinase (EC 2.7.1.40). Genes: SmJEL517_g05919 (A0A507BLC5), SmJEL517_g03876 (A0A507C0I2), SmJEL517_g02178 (A0A507C7A5)
  pyruvate + ATP = phosphoenolpyruvate + ADP + H(+) [RHEA:18157]

Pathway: glycolysis (carbohydrate degradation) in Synchytrium microbalum.
